Urea cycle in Exiguobacterium undae ERR2221363
Subsystem of AGORA2 Exiguobacterium undae ERR2221363, a genome-scale metabolic model of Exiguobacterium undae ERR2221363, version 2.01. It holds 7 reactions and 6 genes.

reaction | equation | compartment | EC | gene rule | PMID
N-acetylglutamate synthase | Acetyl-CoA + L-glutamate -> N-acetyl-L-glutamate(2-) + CoA + H+ | cytosol | 2.3.1.1 | ERR2221363.contigs.RAST.CDS.2330 | -
Acetylornithine deacetylase, reversible | N(2)-acetyl-L-ornithine + H2O <-> Acetate + Ornithine | cytosol | 3.5.1.14, 3.5.1.16 | ERR2221363.contigs.RAST.CDS.470 | -
ornithine carbamoyltransferase | Carbamoyl phosphate + Ornithine <-> L-citrulline + H+ + phosphate | cytosol | 2.1.3.3 | ERR2221363.contigs.RAST.CDS.2325 | -
N-acetyl-g-glutamyl-phosphate reductase | 2-acetamido-5-oxopentanoate + NADP+ + phosphate <-> N-acetyl-L-gamma-glutamyl phosphate(3-) + H+ + NADPH | cytosol | 1.2.1.38 | ERR2221363.contigs.RAST.CDS.2331 | -
Arginase | L-arginine + H2O -> Ornithine + Urea | cytosol | 3.5.3.1 | ERR2221363.contigs.RAST.CDS.817 | -
L-Glutamate 5-Semialdehyde Dehydratase (Spontaneous) | L-Glutamate 5-semialdehyde -> 1-Pyrroline-5-carboxylate + H2O + H+ | cytosol | - | - | -
Spermidine Synthase | S-Adenosylmethioninamine + Putrescine -> 5-Methylthioadenosine + H+ + Spermidine | cytosol | 2.5.1.16 | ERR2221363.contigs.RAST.CDS.706 | -

Genes: ERR2221363.contigs.RAST.CDS.2330, ERR2221363.contigs.RAST.CDS.470, ERR2221363.contigs.RAST.CDS.2331, ERR2221363.contigs.RAST.CDS.817, ERR2221363.contigs.RAST.CDS.2325, ERR2221363.contigs.RAST.CDS.706